Organism: Equus caballus

Ligands in cell-cell communication lists:
1. CNTN2: listed by ConnectomeDB2025; inferred from the human pair; PMID 12139915, 1720120, 8641271
2. NCAN: listed by ConnectomeDB2025; inferred from the human pair; PMID 7513709
3. NFASC: listed by ConnectomeDB2025; inferred from the human pair; PMID 8922386, 9321706
4. SEMA6C: listed by ConnectomeDB2025; inferred from the human pair; PMID 22632726
5. SEMA6D: listed by ConnectomeDB2025; inferred from the human pair; PMID 22632726

Receptor: NRCAM